Protein translocation > nucleus > nuclear pore complex (NPC) > outer ring > scaffold nucleoporin (ELYS)
Chenopodium quinoa, MapMan bin assignment (MapMan store resource 546)

Identifier: 23.5.1.1.10
Parent bin: Protein translocation > nucleus > nuclear pore complex (NPC) > outer ring

Genes assigned to this bin (2):
- aur62007118-ra
- aur62019990-ra
